Nitrogen metabolism in Actinoplanes friuliensis DSM 7358
Subsystem of EMBL GEMs Actinoplanes friuliensis DSM 7358, a genome-scale metabolic model of Actinoplanes friuliensis DSM 7358. It holds 7 reactions and 7 genes.
The model file names no subsystems; reactions are grouped by the subsystem or pathway that their identifiers have in BiGG, VMH, KEGG or MetaCyc, so a group may be only a fragment of its pathway.

1. Allantoinase (ALLTN), EC 3.5.2.5
   Allantoin + H2O -> Allantoate + H+  (cytosol)
   Genes: WP_023560773.1 or WP_023560894.1

2. GLYCL 2 (GLYCL_2), EC 2.1.2.10
   CO2 + 5,10-Methylenetetrahydrofolate + NADH + Ammonium -> Glycine + NAD+ + 5,6,7,8-Tetrahydrofolate  (cytosol)
   Genes: WP_052359411.1

3. Carboxylic acid dissociation (H2CO3D)
   CO2 + H2O <-> Carbonic acid  (cytosol)
   Genes: WP_023561480.1 or WP_052359528.1

4. Nitric oxide dioxygenase (NODOx), EC 1.14.12.17
   NADH + 2 Nitric oxide + 2 O2 -> H+ + NAD+ + 2 Nitrate  (cytosol)
   Genes: WP_023363385.1

5. Ferredoxin-nitrate reductase (NAR_syn), EC 1.7.7.2
   2 H+ + Nitrate + 2 Reduced ferredoxin -> H2O + Nitrite + 2 Oxidized ferredoxin  (cytosol)
   Genes: WP_023561408.1

6. Nitric oxide dioxygenase (NODOy), EC 1.14.12.17
   NADPH + 2 Nitric oxide + 2 O2 -> H+ + NADP+ + 2 Nitrate  (cytosol)
   Genes: WP_023363385.1

7. Ureidoglycolate hydrolase (UGLYCH), EC 3.5.3.19
   2 H+ + H2O + (-)-Ureidoglycolate -> CO2 + Glyoxylate + 2 Ammonium  (cytosol)